# Lipid metabolism > glycerolipid biosynthesis > phosphatidylcholine > choline homeostasis > phosphocholine phosphatase

Organism: Glycine max
Source: MapMan bin assignment (PLAZA 5.0)

Genes assigned to this bin (10):
LOC100782134, LOC100785878, LOC100803712, LOC100801052, LOC100306469, ACP1, LOC100785357, LOC100306472, LOC100789743, LOC100785897

Identifier: 5.2.5.5.1
Parent bin: Lipid metabolism > glycerolipid biosynthesis > phosphatidylcholine > choline homeostasis
